# RNA biosynthesis > RNA polymerase III-dependent transcription > transcription factor (TFIIIa)

Organism: Spirodela polyrhiza
Source: MapMan bin assignment (MapMan store resource 545)

Genes assigned to this bin (1):
- spipo4g0041000

Identifier: 15.4.2
Parent bin: RNA biosynthesis > RNA polymerase III-dependent transcription
